Purine metabolism in Physcomitrella patens subsp. patens
Subsystem of Path2Models BMID000000140910, a genome-scale metabolic model of Physcomitrella patens subsp. patens. It holds 86 reactions and 145 genes.
The model assigns no subsystems; reactions are grouped by the KEGG pathway of their KEGG reaction, so a group may be only a fragment of its pathway. Arrows are two-way because the pipeline did not curate directions.

1. ATP:pyruvate 2-O-phosphotransferase (MNXR4545_i), EC 2.7.1.40
   pyruvate + ATP <=> H(+) + ADP + phosphoenolpyruvate  (intracellular)
   Genes: PHYPADRAFT_108784 or PHYPADRAFT_109480 or PHYPADRAFT_147118 or PHYPADRAFT_169084 or PHYPADRAFT_186171 or PHYPADRAFT_188818 or PHYPADRAFT_198597 or PHYPADRAFT_219237 or PHYPADRAFT_112996 or PHYPADRAFT_125853 or PHYPADRAFT_140249 or PHYPADRAFT_168059 or PHYPADRAFT_191609 or PHYPADRAFT_55603 or PHYPADRAFT_60721 or PHYPADRAFT_78741 or PHYPADRAFT_91902

2. GTP:pyruvate 2-O-phosphotransferase (MNXR59149_i), EC 2.7.1.40
   H(+) + pyruvate + GTP <=> H(+) + GDP(2-) + phosphoenolpyruvate  (intracellular)
   Genes: PHYPADRAFT_108784 or PHYPADRAFT_109480 or PHYPADRAFT_147118 or PHYPADRAFT_169084 or PHYPADRAFT_186171 or PHYPADRAFT_188818 or PHYPADRAFT_198597 or PHYPADRAFT_219237 or PHYPADRAFT_112996 or PHYPADRAFT_125853 or PHYPADRAFT_140249 or PHYPADRAFT_168059 or PHYPADRAFT_191609 or PHYPADRAFT_55603 or PHYPADRAFT_60721 or PHYPADRAFT_78741 or PHYPADRAFT_91902

3. 2'-Deoxyguanosine 5'-diphosphate:oxidized-thioredoxin 2'-oxidoreductase (MNXR55888_i), EC 1.17.4.1
   thioredoxin + GDP(2-) <=> thioredoxin disulfide + H2O + dGDP  (intracellular)
   Genes: PHYPADRAFT_122657 or PHYPADRAFT_133479 or PHYPADRAFT_183232 or PHYPADRAFT_220417 or PHYPADRAFT_91828

4. ATP:dGMP phosphotransferase (MNXR55214_i), EC 2.7.4.12, 2.7.4.8
   dGDP + ADP <=> ATP + dGMP(2-)  (intracellular)
   Genes: PHYPADRAFT_111691 or PHYPADRAFT_123657

5. 2'-Deoxyguanosine 5'-monophosphate phosphohydrolase (MNXR3881_i), EC 3.1.3.2, 3.1.3.31, 3.1.3.5, 3.1.3.6, 3.6.1.11
   H2O + dGMP(2-) <=> 2'-deoxyguanosine + phosphate  (intracellular)
   Genes: PHYPADRAFT_210059 or PHYPADRAFT_46129 or PHYPADRAFT_5105

6. ATP:deoxyguanosine 5'-phosphotransferase (MNXR1527_i), EC 2.7.1.113, 2.7.1.74
   H(+) + dGMP(2-) + ADP <=> ATP + 2'-deoxyguanosine  (intracellular)
   Genes: PHYPADRAFT_210059 or PHYPADRAFT_46129 or PHYPADRAFT_5105

7. 2'-Deoxyguanosine 5'-triphosphate diphosphohydrolase (MNXR3894_i), EC 3.5.4.25, 3.6.1.-, 3.6.1.19, 3.6.1.23, 3.6.1.55, 3.6.1.56
   H2O + dGTP(3-) <=> H(+) + diphosphate(3-) + dGMP(2-)  (intracellular)
   Genes: PHYPADRAFT_185304

8. 5-phosphoribosylamine:diphosphate phospho-alpha-D-ribosyltransferase (glutamate-amidating) (MNXR55597_i), EC 2.4.2.14
   H2O + L-glutamine zwitterion + 5-phosphoribosyl diphosphate <=> diphosphate(3-) + 5-phosphonato-D-ribosylaminium(1-) + L-glutamate  (intracellular)
   Genes: PHYPADRAFT_174734 or PHYPADRAFT_182238

9. Xanthosine-5'-phosphate:L-glutamine amido-ligase (AMP-forming) (MNXR32727_i), EC 6.3.4.1, 6.3.5.2
   H2O + 5'-xanthylate(2-) + ATP + L-glutamine zwitterion <=> 2 H(+) + diphosphate(3-) + GMP(3-) + AMP + L-glutamate  (intracellular)
   Genes: PHYPADRAFT_104532

10. 5'-Phosphoribosylformylglycinamide:L-glutamine amido-ligase (ADP-forming) (MNXR55855_i), EC 6.3.5.3
   H2O + ATP + L-glutamine zwitterion + N(2)-formyl-N(1)-(5-phospho-D-ribosyl)glycinamide(2-) <=> H(+) + 2-(Formamido)-N1-(5-prime-phosphoribosyl)acetamidine + ADP + L-glutamate + phosphate  (intracellular)
   Genes: PHYPADRAFT_172846

11. 2-(Formamido)-N1-(5-phosphoribosyl)acetamidine cyclo-ligase (ADP-forming) (MNXR55853_i), EC 6.3.3.1
   H(+) + ATP + 2-(Formamido)-N1-(5-prime-phosphoribosyl)acetamidine <=> H(+) + 5-amino-1-(5-phosphonato-D-ribosyl)imidazol-3-ium + ADP + phosphate  (intracellular)
   Genes: PHYPADRAFT_125225 or PHYPADRAFT_128734

12. 1-(5-phospho-D-ribosyl)-5-amino-4-imidazolecarboxylate carboxy-lyase (MNXR592_i), EC 4.1.1.21
   2 H(+) + 5-amino-1-(5-phosphonato-D-ribosyl)imidazole-4-carboxylate <=> CO(2) + 5-amino-1-(5-phosphonato-D-ribosyl)imidazol-3-ium  (intracellular)
   Genes: PHYPADRAFT_189585

13. allantoate amidinohydrolase (decarboxylating) (MNXR56553_i), EC 3.5.3.9
   2 H(+) + H2O + allantoate <=> CO(2) + NH4(+) + (S)-2-ureidoglycine  (intracellular)
   Genes: PHYPADRAFT_111019 or PHYPADRAFT_153047

14. Ureidoglycine aminohydrolase (MNXR59879_i), EC 3.5.3.-, 3.5.3.9
   H2O + (S)-2-ureidoglycine <=> NH4(+) + (-)-ureidoglycolate  (intracellular)
   Genes: PHYPADRAFT_178260

15. AMP aminohydrolase (MNXR714_i), EC 3.5.4.17, 3.5.4.6
   H(+) + AMP + H2O <=> IMP(2-) + NH4(+)  (intracellular)
   Genes: PHYPADRAFT_140536 or PHYPADRAFT_212161

16. IMP:L-aspartate ligase (GDP-forming) (MNXR54990_i), EC 6.3.4.4
   H(+) + IMP(2-) + L-aspartate(1-) + GTP <=> 2 H(+) + GDP(2-) + N(6)-(1,2-dicarboxylatoethyl)-AMP(4-) + phosphate  (intracellular)
   Genes: PHYPADRAFT_210943 or PHYPADRAFT_222623

17. N6-(1,2-dicarboxyethyl)AMP AMP-lyase (fumarate-forming) (MNXR514_i), EC 4.3.2.2
   AMP + fumarate(2-) <=> N(6)-(1,2-dicarboxylatoethyl)-AMP(4-)  (intracellular)
   Genes: PHYPADRAFT_212225

18. GDP phosphohydrolase (MNXR55751_i), EC 3.6.1.42, 3.6.1.5, 3.6.1.6
   H2O + GDP(2-) <=> H(+) + GMP(3-) + phosphate  (intracellular)
   Genes: PHYPADRAFT_175090 or PHYPADRAFT_201168 or PHYPADRAFT_31384

19. Xanthosine-5'-phosphate:ammonia ligase (AMP-forming) (MNXR2788_i), EC 6.3.4.1, 6.3.5.2
   2 H(+) + diphosphate(3-) + GMP(3-) + AMP <=> NH4(+) + 5'-xanthylate(2-) + ATP  (intracellular)
   Genes: PHYPADRAFT_104532

20. Deoxyadenosine aminohydrolase (MNXR1403_i), EC 3.5.4.17, 3.5.4.4
   H(+) + H2O + 2'-deoxyadenosine <=> NH4(+) + 2'-deoxyinosine  (intracellular)
   Genes: PHYPADRAFT_195414

21. Adenosine aminohydrolase (MNXR466_i), EC 3.5.4.4
   H(+) + H2O + adenosine <=> NH4(+) + inosine  (intracellular)
   Genes: PHYPADRAFT_195414

22. Inosine 5'-monophosphate phosphohydrolase (MNXR3873_i), EC 3.1.3.1, 3.1.3.31, 3.1.3.5
   inosine + phosphate <=> IMP(2-) + H2O  (intracellular)
   Genes: PHYPADRAFT_210059 or PHYPADRAFT_46129 or PHYPADRAFT_5105

23. IDP phosphohydrolase (MNXR55750_i), EC 3.1.3.2, 3.1.3.31, 3.6.1.15, 3.6.1.42, 3.6.1.5, 3.6.1.6, 3.6.1.9, 3.6.4.9
   H2O + IDP <=> H(+) + IMP(2-) + phosphate  (intracellular)
   Genes: PHYPADRAFT_175090 or PHYPADRAFT_201168 or PHYPADRAFT_31384

24. IMP:NAD+ oxidoreductase (MNXR3100_i), EC 1.1.1.205
   H(+) + NADH(2-) + 5'-xanthylate(2-) <=> IMP(2-) + H2O + NAD(+)  (intracellular)
   Genes: PHYPADRAFT_205611 or PHYPADRAFT_223796

25. IMP:diphosphate phospho-D-ribosyltransferase (MNXR55640_i), EC 2.4.2.8
   hypoxanthine + 5-phosphoribosyl diphosphate <=> diphosphate(3-) + IMP(2-)  (intracellular)
   Genes: PHYPADRAFT_114087

26. Inosine 5'-triphosphate pyrophosphohydrolase (MNXR3904_i), EC 3.6.1.-, 3.6.1.19, 3.6.1.8
   H2O + ITP(3-) <=> H(+) + diphosphate(3-) + IMP(2-)  (intracellular)
   Genes: PHYPADRAFT_185304

27. IMP 1,2-hydrolase (decyclizing) (MNXR3099_i), EC 2.1.2.3, 3.5.4.10
   IMP(2-) + H2O <=> 5-formamido-1-(5-phospho-D-ribosyl)imidazole-4-carboxamide(2-)  (intracellular)
   Genes: PHYPADRAFT_139786 or PHYPADRAFT_199511

28. 10-Formyltetrahydrofolate:5'-phosphoribosyl-5-amino-4-imidazolecarboxamide formyltransferase (MNXR588_i), EC 2.1.2.3
   10-formyltetrahydrofolate(2-) + 5-amino-1-(5-phospho-D-ribosyl)imidazole-4-carboxamide(2-) <=> 5-formamido-1-(5-phospho-D-ribosyl)imidazole-4-carboxamide(2-) + (6S)-5,6,7,8-tetrahydrofolate  (intracellular)
   Genes: PHYPADRAFT_139786 or PHYPADRAFT_199511 or PHYPADRAFT_139540 or PHYPADRAFT_169902

29. 5-formaminoimidazole-4-carboxamide-1-beta-D-ribofuranosyl 5'-monophosphate synthetase (MNXR589_i), EC 6.3.4.-
   ATP + 5-amino-1-(5-phospho-D-ribosyl)imidazole-4-carboxamide(2-) + formate <=> 5-formamido-1-(5-phospho-D-ribosyl)imidazole-4-carboxamide(2-) + ADP + phosphate  (intracellular)
   Genes: PHYPADRAFT_139786 or PHYPADRAFT_199511

30. 10-Formyltetrahydrofolate:5'-phosphoribosylglycinamide formyltransferase (MNXR2551_i), EC 2.1.2.2
   H(+) + N(2)-formyl-N(1)-(5-phospho-D-ribosyl)glycinamide(2-) + (6S)-5,6,7,8-tetrahydrofolate <=> 10-formyltetrahydrofolate(2-) + N(1)-(5-phospho-D-ribosyl)glycinamide(1-)  (intracellular)
   Genes: PHYPADRAFT_139540 or PHYPADRAFT_139786 or PHYPADRAFT_169902 or PHYPADRAFT_199511

31. 5-Phospho-D-ribosylamine:glycine ligase (ADP-forming) (MNXR4421_i), EC 6.3.4.13
   H(+) + N(1)-(5-phospho-D-ribosyl)glycinamide(1-) + ADP + phosphate <=> glycine + ATP + 5-phosphonato-D-ribosylaminium(1-)  (intracellular)
   Genes: PHYPADRAFT_141208 or PHYPADRAFT_175374

32. 5'-Inosinate phosphoribohydrolase (MNXR56494_i), EC 3.2.2.12
   hypoxanthine + D-ribose 5-phosphate <=> IMP(2-) + H2O  (intracellular)
   Genes: PHYPADRAFT_114087

33. ATP:polynucleotide adenylyltransferase (MNXR59150_i), EC 2.7.7.19, 2.7.7.48, 2.7.7.6
   ATP + A 3'-phosphopolynucleotide <=> diphosphate(3-) + A 3'-phosphopolynucleotide  (intracellular)
   Genes: PHYPADRAFT_101222 or PHYPADRAFT_107528 or PHYPADRAFT_111630 or PHYPADRAFT_121556 or PHYPADRAFT_129266 or PHYPADRAFT_129844 or PHYPADRAFT_142596 or PHYPADRAFT_142855 or PHYPADRAFT_159398 or PHYPADRAFT_160295 or PHYPADRAFT_161172 or PHYPADRAFT_161188 or PHYPADRAFT_165263 or PHYPADRAFT_165470 or PHYPADRAFT_168194 or PHYPADRAFT_169823 or PHYPADRAFT_170987 or PHYPADRAFT_172071 or PHYPADRAFT_174357 or PHYPADRAFT_176819 or PHYPADRAFT_177840 or PHYPADRAFT_178386 or PHYPADRAFT_185465 or PHYPADRAFT_187813 or PHYPADRAFT_191908 or PHYPADRAFT_206246 or PHYPADRAFT_229309 or PHYPADRAFT_55574 or PHYPADRAFT_63544 or PHYPADRAFT_79650 or PHYPADRAFT_93853 or PhpapaCp058 or PhpapaCp059 or PhpapaCp060

34. polyribonucleotide:phosphate adenylyltransferase (MNXR59152_i), EC 2.7.7.8
   A 3'-phosphopolynucleotide + phosphate <=> A 3'-phosphopolynucleotide + ADP  (intracellular)
   Genes: PHYPADRAFT_151398

35. polyribonucleotide:phosphate guanylyltransferase (MNXR59154_i), EC 2.7.7.8
   A 3'-phosphopolynucleotide + phosphate <=> GDP(2-) + A 3'-phosphopolynucleotide  (intracellular)
   Genes: PHYPADRAFT_151398

36. GTP:RNA guanylyltransferase (DNA-directed) (MNXR59156_i), EC 2.7.7.48, 2.7.7.6
   A 3'-phosphopolynucleotide + GTP <=> diphosphate(3-) + A 3'-phosphopolynucleotide  (intracellular)
   Genes: PHYPADRAFT_101222 or PHYPADRAFT_107528 or PHYPADRAFT_111630 or PHYPADRAFT_121556 or PHYPADRAFT_129266 or PHYPADRAFT_129844 or PHYPADRAFT_142596 or PHYPADRAFT_142855 or PHYPADRAFT_159398 or PHYPADRAFT_160295 or PHYPADRAFT_161172 or PHYPADRAFT_161188 or PHYPADRAFT_165263 or PHYPADRAFT_165470 or PHYPADRAFT_168194 or PHYPADRAFT_169823 or PHYPADRAFT_170987 or PHYPADRAFT_172071 or PHYPADRAFT_174357 or PHYPADRAFT_176819 or PHYPADRAFT_177840 or PHYPADRAFT_178386 or PHYPADRAFT_185465 or PHYPADRAFT_187813 or PHYPADRAFT_191908 or PHYPADRAFT_206246 or PHYPADRAFT_229309 or PHYPADRAFT_55574 or PHYPADRAFT_63544 or PHYPADRAFT_79650 or PHYPADRAFT_93853 or PhpapaCp058 or PhpapaCp059 or PhpapaCp060

37. Deoxyadenosine 5'-triphosphate:DNA deoxynucleotidyltransferase (DNA-directed) (MNXR14582_i), EC 2.7.7.7
   diphosphate(3-) + DNA <=> dATP + DNA  (intracellular)
   Genes: PHYPADRAFT_131719 or PHYPADRAFT_136896 or PHYPADRAFT_138265 or PHYPADRAFT_159627 or PHYPADRAFT_198359 or PHYPADRAFT_216321 or PHYPADRAFT_227680 or PHYPADRAFT_227947 or PHYPADRAFT_60547 or PHYPADRAFT_75709 or PHYPADRAFT_87391 or PHYPADRAFT_8930

38. ATP:dADP phosphotransferase (MNXR55765_i), EC 2.7.4.6
   ATP + dADP <=> dATP + ADP  (intracellular)
   Genes: PHYPADRAFT_112996 or PHYPADRAFT_125853 or PHYPADRAFT_140249 or PHYPADRAFT_168059 or PHYPADRAFT_191609 or PHYPADRAFT_55603 or PHYPADRAFT_60721 or PHYPADRAFT_78741 or PHYPADRAFT_91902 or PHYPADRAFT_108784 or PHYPADRAFT_109480 or PHYPADRAFT_147118 or PHYPADRAFT_169084 or PHYPADRAFT_186171 or PHYPADRAFT_188818 or PHYPADRAFT_198597 or PHYPADRAFT_219237

39. dATP:pyruvate 2-O-phosphotransferase (MNXR59224_i), EC 2.7.1.40
   pyruvate + dATP <=> H(+) + dADP + phosphoenolpyruvate  (intracellular)
   Genes: PHYPADRAFT_108784 or PHYPADRAFT_109480 or PHYPADRAFT_147118 or PHYPADRAFT_169084 or PHYPADRAFT_186171 or PHYPADRAFT_188818 or PHYPADRAFT_198597 or PHYPADRAFT_219237 or PHYPADRAFT_112996 or PHYPADRAFT_125853 or PHYPADRAFT_140249 or PHYPADRAFT_168059 or PHYPADRAFT_191609 or PHYPADRAFT_55603 or PHYPADRAFT_60721 or PHYPADRAFT_78741 or PHYPADRAFT_91902

40. 2'-Deoxyadenosine 5'-diphosphate:oxidized-thioredoxin 2'-oxidoreductase (MNXR55886_i), EC 1.17.4.1
   thioredoxin + ADP <=> thioredoxin disulfide + H2O + dADP  (intracellular)
   Genes: PHYPADRAFT_122657 or PHYPADRAFT_133479 or PHYPADRAFT_183232 or PHYPADRAFT_220417 or PHYPADRAFT_91828

41. ATP:dAMP phosphotransferase (MNXR55198_i), EC 2.7.4.11, 2.7.4.3
   dADP + ADP <=> ATP + dAMP  (intracellular)
   Genes: PHYPADRAFT_105020 or PHYPADRAFT_115656 or PHYPADRAFT_124596 or PHYPADRAFT_144368 or PHYPADRAFT_145834 or PHYPADRAFT_152049 or PHYPADRAFT_178597 or PHYPADRAFT_210401

42. 2'-Deoxyadenosine 5'-monophosphate phosphohydrolase (MNXR3879_i), EC 3.1.3.5
   H2O + dAMP <=> 2'-deoxyadenosine + phosphate  (intracellular)
   Genes: PHYPADRAFT_210059 or PHYPADRAFT_46129 or PHYPADRAFT_5105

43. ATP:deoxyadenosine 5'-phosphotransferase (MNXR1405_i), EC 2.7.1.74, 2.7.1.76
   H(+) + dAMP + ADP <=> ATP + 2'-deoxyadenosine  (intracellular)
   Genes: PHYPADRAFT_210059 or PHYPADRAFT_46129 or PHYPADRAFT_5105

44. dGTP:pyruvate 2-O-phosphotransferase (MNXR59293_i), EC 2.7.1.40
   pyruvate + dGTP(3-) <=> H(+) + dGDP + phosphoenolpyruvate  (intracellular)
   Genes: PHYPADRAFT_108784 or PHYPADRAFT_109480 or PHYPADRAFT_147118 or PHYPADRAFT_169084 or PHYPADRAFT_186171 or PHYPADRAFT_188818 or PHYPADRAFT_198597 or PHYPADRAFT_219237 or PHYPADRAFT_112996 or PHYPADRAFT_125853 or PHYPADRAFT_140249 or PHYPADRAFT_168059 or PHYPADRAFT_191609 or PHYPADRAFT_55603 or PHYPADRAFT_60721 or PHYPADRAFT_78741 or PHYPADRAFT_91902

45. ATP:dGDP phosphotransferase (MNXR55762_i), EC 2.7.4.6
   H(+) + ATP + dGDP <=> dGTP(3-) + ADP  (intracellular)
   Genes: PHYPADRAFT_112996 or PHYPADRAFT_125853 or PHYPADRAFT_140249 or PHYPADRAFT_168059 or PHYPADRAFT_191609 or PHYPADRAFT_55603 or PHYPADRAFT_60721 or PHYPADRAFT_78741 or PHYPADRAFT_91902 or PHYPADRAFT_108784 or PHYPADRAFT_109480 or PHYPADRAFT_147118 or PHYPADRAFT_169084 or PHYPADRAFT_186171 or PHYPADRAFT_188818 or PHYPADRAFT_198597 or PHYPADRAFT_219237

46. Deoxyguanosine 5'-triphosphate:DNA deoxynucleotidyltransferase (DNA-directed) (MNXR14583_i), EC 2.7.7.7
   diphosphate(3-) + DNA <=> dGTP(3-) + DNA  (intracellular)
   Genes: PHYPADRAFT_131719 or PHYPADRAFT_136896 or PHYPADRAFT_138265 or PHYPADRAFT_159627 or PHYPADRAFT_198359 or PHYPADRAFT_216321 or PHYPADRAFT_227680 or PHYPADRAFT_227947 or PHYPADRAFT_60547 or PHYPADRAFT_75709 or PHYPADRAFT_87391 or PHYPADRAFT_8930

47. AMP:diphosphate phospho-D-ribosyltransferase (MNXR54984_i), EC 2.4.2.7, 2.4.2.8
   adenine + 5-phosphoribosyl diphosphate <=> diphosphate(3-) + AMP  (intracellular)
   Genes: PHYPADRAFT_215359

48. XMP:pyrophosphate phosphoribosyltransferase (MNXR56050_i), EC 2.4.2.22, 2.4.2.8
   9H-xanthine + 5-phosphoribosyl diphosphate <=> diphosphate(3-) + 5'-xanthylate(2-)  (intracellular)
   Genes: PHYPADRAFT_114087

49. GMP:diphosphate 5-phospho-alpha-D-ribosyltransferase (MNXR55611_i), EC 2.4.2.22, 2.4.2.7, 2.4.2.8
   guanine + 5-phosphoribosyl diphosphate <=> diphosphate(3-) + GMP(3-)  (intracellular)
   Genes: PHYPADRAFT_114087 or PHYPADRAFT_215359

50. Guanosine 5'-monophosphate phosphohydrolase (MNXR3882_i), EC 3.1.3.1, 3.1.3.2, 3.1.3.25, 3.1.3.31, 3.1.3.5, 3.1.3.6, 3.6.1.11
   guanosine + phosphate <=> GMP(3-) + H2O  (intracellular)
   Genes: PHYPADRAFT_210059 or PHYPADRAFT_46129 or PHYPADRAFT_5105

51. ATP:GMP phosphotransferase (MNXR55568_i), EC 2.7.4.8
   H(+) + GMP(3-) + ATP <=> GDP(2-) + ADP  (intracellular)
   Genes: PHYPADRAFT_111691 or PHYPADRAFT_123657

52. GTP phosphohydrolase (MNXR55786_i), EC 3.6.1.15, 3.6.1.3, 3.6.1.5, 3.6.5.-, 3.6.5.1, 3.6.5.2, 3.6.5.3, 3.6.5.4, 3.6.5.5, 3.6.5.6, 3.6.5.n1
   H(+) + H2O + GTP <=> H(+) + GDP(2-) + phosphate  (intracellular)
   Genes: PHYPADRAFT_175090 or PHYPADRAFT_201168 or PHYPADRAFT_31384

53. ATP:GDP phosphotransferase (MNXR55757_i), EC 2.7.4.6, 2.7.4.8
   H(+) + GTP + ADP <=> ATP + GDP(2-)  (intracellular)
   Genes: PHYPADRAFT_112996 or PHYPADRAFT_125853 or PHYPADRAFT_140249 or PHYPADRAFT_168059 or PHYPADRAFT_191609 or PHYPADRAFT_55603 or PHYPADRAFT_60721 or PHYPADRAFT_78741 or PHYPADRAFT_91902 or PHYPADRAFT_108784 or PHYPADRAFT_109480 or PHYPADRAFT_147118 or PHYPADRAFT_169084 or PHYPADRAFT_186171 or PHYPADRAFT_188818 or PHYPADRAFT_198597 or PHYPADRAFT_219237

54. GTP diphosphohydrolase (diphosphate-forming) (MNXR3897_i), EC 3.5.4.25, 3.6.1.19, 3.6.1.55, 3.6.1.8, 3.6.1.9
   H2O + GTP <=> H(+) + diphosphate(3-) + GMP(3-)  (intracellular)
   Genes: PHYPADRAFT_185304

55. ATP:sulfate adenylyltransferase (MNXR4764_i), EC 2.7.7.4
   H(+) + ATP + sulfate <=> diphosphate(3-) + adenosine 5'-phosphosulfate  (intracellular)
   Genes: PHYPADRAFT_140355 or PHYPADRAFT_151174

56. ATP:adenylylsulfate 3'-phosphotransferase (MNXR513_i), EC 2.7.1.25
   H(+) + 3'-phosphoadenosine-5'-phosphosulfate + ADP <=> adenosine 5'-phosphosulfate + ATP  (intracellular)
   Genes: PHYPADRAFT_124407 or PHYPADRAFT_140355 or PHYPADRAFT_146540 or PHYPADRAFT_151174 or PHYPADRAFT_176315 or PHYPADRAFT_130451 or PHYPADRAFT_15369 or PHYPADRAFT_162819 or PHYPADRAFT_191256

57. XTP pyrophosphohydrolase (MNXR3896_i), EC 3.6.1.-, 3.6.1.19
   H(+) + diphosphate(3-) + 5'-xanthylate(2-) <=> XTP(3-) + H2O  (intracellular)
   Genes: PHYPADRAFT_185304

58. 2'-Deoxyinosine-5'-triphosphate pyrophosphohydrolase (MNXR55792_i), EC 3.6.1.-, 3.6.1.19
   dITP + H2O <=> H(+) + diphosphate(3-) + dIMP  (intracellular)
   Genes: PHYPADRAFT_185304

59. 1-(5'-Phosphoribosyl)-5-amino-4-imidazolecarboxamide:pyrophosphate phosphoribosyltransferase (MNXR54985_i), EC 2.4.2.7
   5-phosphoribosyl diphosphate + 5-amino-4-imidazolecarboxyamide <=> diphosphate(3-) + 5-amino-1-(5-phospho-D-ribosyl)imidazole-4-carboxamide(2-)  (intracellular)
   Genes: PHYPADRAFT_215359

60. 1-(5'-Phosphoribosyl)-5-amino-4-(N-succinocarboxamide)-imidazole AMP-lyase (MNXR515_i), EC 4.3.2.2
   (2S)-2-[5-amino-1-(5-O-phosphonato-beta-D-ribosyl)imidazole-4-carboxamido]succinate <=> 5-amino-1-(5-phospho-D-ribosyl)imidazole-4-carboxamide(2-) + fumarate(2-)  (intracellular)
   Genes: PHYPADRAFT_212225

61. Xanthosine 5'-phosphate phosphohydrolase (MNXR3872_i), EC 3.1.3.5
   H2O + 5'-xanthylate(2-) <=> xanthosine + phosphate  (intracellular)
   Genes: PHYPADRAFT_210059 or PHYPADRAFT_46129 or PHYPADRAFT_5105

62. hypoxanthine:NAD+ oxidoreductase (MNXR3054_i), EC 1.1.1.204, 1.17.1.4
   H2O + hypoxanthine + NAD(+) <=> H(+) + NADH(2-) + 9H-xanthine  (intracellular)
   Genes: PHYPADRAFT_162514 or PHYPADRAFT_172226

63. xanthine:NAD+ oxidoreductase (MNXR5348_i), EC 1.1.1.204, 1.17.1.4
   H(+) + NADH(2-) + 7,9-dihydro-1H-purine-2,6,8(3H)-trione <=> 9H-xanthine + H2O + NAD(+)  (intracellular)
   Genes: PHYPADRAFT_162514 or PHYPADRAFT_172226

64. urate,NADH:oxygen oxidoreductase (5-hydroxyisourate forming) (MNXR8992_i), EC 1.14.13.113
   H(+) + NADH(2-) + dioxygen + 7,9-dihydro-1H-purine-2,6,8(3H)-trione <=> 5-hydroxyisouric acid + H2O + NAD(+)  (intracellular)
   Genes: PHYPADRAFT_143855

65. Urate:oxygen oxidoreductase (MNXR7357_i), EC 1.7.3.3
   H2O + dioxygen + 7,9-dihydro-1H-purine-2,6,8(3H)-trione <=> 5-hydroxyisouric acid + hydrogen peroxide  (intracellular)
   Genes: PHYPADRAFT_143855

66. 5-hydroxyisourate amidohydrolase (MNXR8375_i), EC 3.5.2.17
   H(+) + 5-hydroxy-2-oxo-4-ureido-2,5-dihydro-1H-imidazole-5-carboxylate <=> 5-hydroxyisouric acid + H2O  (intracellular)
   Genes: PHYPADRAFT_192955

67. Xanthine:oxygen oxidoreductase (MNXR5352_i), EC 1.17.3.2
   hydrogen peroxide + 7,9-dihydro-1H-purine-2,6,8(3H)-trione <=> 9H-xanthine + H2O + dioxygen  (intracellular)
   Genes: PHYPADRAFT_162514 or PHYPADRAFT_172226

68. Hypoxanthine:oxygen oxidoreductase (MNXR5351_i), EC 1.17.1.4, 1.17.3.2, 1.2.3.11
   H2O + hypoxanthine + dioxygen <=> 9H-xanthine + hydrogen peroxide  (intracellular)
   Genes: PHYPADRAFT_162514 or PHYPADRAFT_172226

69. Guanine aminohydrolase (MNXR2844_i), EC 3.5.4.3
   H(+) + H2O + guanine <=> NH4(+) + 9H-xanthine  (intracellular)
   Genes: PHYPADRAFT_233220

70. Urea amidohydrolase (MNXR5297_i), EC 3.5.1.5
   2 H(+) + urea + H2O <=> CO(2) + 2 NH4(+)  (intracellular)
   Genes: PHYPADRAFT_223972

71. 2-oxo-4-hydroxy-4-carboxy-5-ureidoimidazoline decarboxylase (MNXR60197_i), EC 4.1.1.-, 4.1.1.n1
   H(+) + 5-hydroxy-2-oxo-4-ureido-2,5-dihydro-1H-imidazole-5-carboxylate <=> CO(2) + Allantoin  (intracellular)
   Genes: PHYPADRAFT_192955

72. Allantoin amidohydrolase (MNXR55024_i), EC 3.5.2.5
   H2O + Allantoin <=> H(+) + allantoate  (intracellular)
   Genes: PHYPADRAFT_113714 or PHYPADRAFT_161879 or PHYPADRAFT_214778

73. ATP:D-ribose-5-phosphate diphosphotransferase (MNXR55861_i), EC 2.7.6.1
   H(+) + AMP + 5-phosphoribosyl diphosphate <=> ATP + D-ribose 5-phosphate  (intracellular)
   Genes: PHYPADRAFT_122951 or PHYPADRAFT_144156 or PHYPADRAFT_190808

74. D-Ribose 1,5-phosphomutase (MNXR55844_i), EC 5.4.2.2, 5.4.2.7
   alpha-D-ribose 1-phosphate(2-) <=> D-ribose 5-phosphate  (intracellular)
   Genes: PHYPADRAFT_107070 or PHYPADRAFT_107844 or PHYPADRAFT_174121 or PHYPADRAFT_191802

75. ADP-ribose ribophosphohydrolase (MNXR54983_i), EC 3.6.1.-, 3.6.1.13, 3.6.1.21, 3.6.1.53
   H2O + ADP-D-ribose <=> 2 H(+) + AMP + D-ribose 5-phosphate  (intracellular)
   Genes: PHYPADRAFT_114607 or PHYPADRAFT_232537

76. 1-(5-Phosphoribosyl)-5-amino-4-carboxyimidazole:L-aspartate ligase (ADP-forming) (MNXR4425_i), EC 6.3.2.6
   H(+) + (2S)-2-[5-amino-1-(5-O-phosphonato-beta-D-ribosyl)imidazole-4-carboxamido]succinate + ADP + phosphate <=> ATP + L-aspartate(1-) + 5-amino-1-(5-phosphonato-D-ribosyl)imidazole-4-carboxylate  (intracellular)
   Genes: PHYPADRAFT_114429

77. ATP phosphohydrolase (MNXR892_i), EC 3.6.3.6
   H2O + ATP <=> H(+) + ADP + phosphate  (intracellular)
   Genes: PHYPADRAFT_175090 or PHYPADRAFT_201168 or PHYPADRAFT_31384 or PHYPADRAFT_207904

78. ATP:ADP phosphatransferase (MNXR883_i), EC 2.4.2.12, 2.7.4.6, 3.6.4.10
   ATP + ADP <=> ATP + ADP  (intracellular)
   Genes: PHYPADRAFT_112996 or PHYPADRAFT_125853 or PHYPADRAFT_140249 or PHYPADRAFT_168059 or PHYPADRAFT_191609 or PHYPADRAFT_55603 or PHYPADRAFT_60721 or PHYPADRAFT_78741 or PHYPADRAFT_91902 or PHYPADRAFT_108784 or PHYPADRAFT_109480 or PHYPADRAFT_147118 or PHYPADRAFT_169084 or PHYPADRAFT_186171 or PHYPADRAFT_188818 or PHYPADRAFT_198597 or PHYPADRAFT_219237

79. ADP phosphohydrolase (MNXR890_i), EC 3.1.3.1, 3.1.3.10, 3.1.3.2, 3.1.3.26, 3.1.3.31, 3.1.3.49, 3.1.3.8, 3.1.4.1, 3.1.4.16, 3.1.4.37, 3.6.1.1, 3.6.1.15, 3.6.1.18, 3.6.1.22, 3.6.1.42, 3.6.1.5, 3.6.1.53, 3.6.1.6, 3.6.1.9, 3.6.3.32, 3.6.4.2, 3.6.4.9
   H2O + ADP <=> H(+) + AMP + phosphate  (intracellular)
   Genes: PHYPADRAFT_175090 or PHYPADRAFT_201168 or PHYPADRAFT_31384

80. ATP:AMP phosphotransferase (MNXR479_i), EC 2.7.4.3
   AMP + ATP <=> 2 ADP  (intracellular)
   Genes: PHYPADRAFT_105020 or PHYPADRAFT_115656 or PHYPADRAFT_124596 or PHYPADRAFT_144368 or PHYPADRAFT_145834 or PHYPADRAFT_152049 or PHYPADRAFT_178597 or PHYPADRAFT_210401

81. ATP:adenosine 5'-phosphotransferase (MNXR486_i), EC 2.7.1.20, 2.7.1.74
   H(+) + AMP + ADP <=> adenosine + ATP  (intracellular)
   Genes: PHYPADRAFT_100276 or PHYPADRAFT_184505 or PHYPADRAFT_55142 or PHYPADRAFT_210059 or PHYPADRAFT_46129 or PHYPADRAFT_5105

82. Adenosine 5'-monophosphate phosphohydrolase (MNXR3880_i), EC 3.1.3.1, 3.1.3.2, 3.1.3.31, 3.1.3.5, 3.1.3.6, 3.6.1.11, 3.6.1.5, 3.6.1.9
   adenosine + phosphate <=> AMP + H2O  (intracellular)
   Genes: PHYPADRAFT_210059 or PHYPADRAFT_46129 or PHYPADRAFT_5105 or PHYPADRAFT_100276 or PHYPADRAFT_184505 or PHYPADRAFT_55142

83. ATP:dIDP phosphotransferase (MNXR55758_i), EC 2.7.4.6
   dIDP + ATP <=> dITP + ADP  (intracellular)
   Genes: PHYPADRAFT_112996 or PHYPADRAFT_125853 or PHYPADRAFT_140249 or PHYPADRAFT_168059 or PHYPADRAFT_191609 or PHYPADRAFT_55603 or PHYPADRAFT_60721 or PHYPADRAFT_78741 or PHYPADRAFT_91902

84. P1,P3-bis(5'-adenosyl)-triphosphate adenylohydrolase (MNXR7026_i), EC 3.6.1.29
   H2O + P(1),P(3)-bis(5'-adenosyl) triphosphate(4-) <=> 2 H(+) + AMP + ADP  (intracellular)
   Genes: PHYPADRAFT_148990

85. ATP:IDP phosphotransferase (MNXR55766_i), EC 2.7.4.6
   H(+) + ATP + IDP <=> ITP(3-) + ADP  (intracellular)
   Genes: PHYPADRAFT_112996 or PHYPADRAFT_125853 or PHYPADRAFT_140249 or PHYPADRAFT_168059 or PHYPADRAFT_191609 or PHYPADRAFT_55603 or PHYPADRAFT_60721 or PHYPADRAFT_78741 or PHYPADRAFT_91902

86. ITP phosphohydrolase (MNXR55782_i), EC 3.1.3.2, 3.6.1.15, 3.6.1.28, 3.6.1.3, 3.6.1.5, 3.6.1.6, 3.6.1.9, 3.6.4.1, 3.6.4.13, 3.6.4.2, 3.6.4.8, 3.6.4.9, 3.6.5.3, 3.6.5.6
   H2O + ITP(3-) <=> H(+) + phosphate + IDP  (intracellular)
   Genes: PHYPADRAFT_175090 or PHYPADRAFT_201168 or PHYPADRAFT_31384